A KEGG organism pathway
Organism: Mya arenaria (softshell) (Eukaryotes > Animals > other Protostomes > Mollusks)
Genes are placed on KEGG's reference pathway by orthology. The organism may not use every step.
Only part of this genome's gene assignments is listed here.

Reaction sequence 1
1. L-Lysine => N6-(L-1,3-Dicarboxypropyl)-L-lysine. N6-(L-1,3-Dicarboxypropyl)-L-lysine + NADP+ + H2O <=> L-Lysine + 2-Oxoglutarate + NADPH + H+ (R00716, EC 1.5.1.8). Catalysed by alpha-aminoadipic semialdehyde synthase: 128216761.
2. N6-(L-1,3-Dicarboxypropyl)-L-lysine <=> L-2-Aminoadipate 6-semialdehyde. N6-(L-1,3-Dicarboxypropyl)-L-lysine + NAD+ + H2O <=> L-Glutamate + L-2-Aminoadipate 6-semialdehyde + NADH + H+ (R02313, EC 1.5.1.9). Catalysed by alpha-aminoadipic semialdehyde synthase: 128216761.
3. L-2-Aminoadipate 6-semialdehyde => L-2-Aminoadipate. L-2-Aminoadipate 6-semialdehyde + NAD+ + H2O <=> L-2-Aminoadipate + NADH + H+ (R03102, EC 1.2.1.31). Catalysed by aldehyde dehydrogenase family 7 member A1: 128228762. Alternatively: L-2-Aminoadipate 6-semialdehyde + NADP+ + H2O <=> L-2-Aminoadipate + NADPH + H+ (R03103, EC 1.2.1.31). Catalysed by aldehyde dehydrogenase family 7 member A1: 128228762.
4. L-2-Aminoadipate <=> 2-Oxoadipate. L-2-Aminoadipate + 2-Oxoglutarate <=> 2-Oxoadipate + L-Glutamate (R01939, EC 2.6.1.39). Catalysed by kynurenine/2-aminoadipate aminotransferase: 128203543, 128213011.
5. 2-Oxoadipate + Enzyme N6-(lipoyl)lysine => [Dihydrolipoyllysine-residue succinyltransferase] S-glutaryldihydrolipoyllysine. 2-Oxoadipate + Enzyme N6-(lipoyl)lysine <=> [Dihydrolipoyllysine-residue succinyltransferase] S-glutaryldihydrolipoyllysine + CO2 (R01940, EC 1.2.4.-). Catalysed by 2-oxoadipate dehydrogenase E1 component: 128209726. Alternatively: 2-Oxoadipate + Thiamin diphosphate <=> 4-Carboxy-1-hydroxybutyryl-ThPP + CO2 (R13166, EC 1.2.4.-). Catalysed by 2-oxoadipate dehydrogenase E1 component: 128209726. Then: 4-Carboxy-1-hydroxybutyryl-ThPP + Enzyme N6-(lipoyl)lysine <=> [Dihydrolipoyllysine-residue succinyltransferase] S-glutaryldihydrolipoyllysine + Thiamin diphosphate (R13167, EC 1.2.4.-). Catalysed by 2-oxoadipate dehydrogenase E1 component: 128209726.
6. [Dihydrolipoyllysine-residue succinyltransferase] S-glutaryldihydrolipoyllysine => Glutaryl-CoA. Glutaryl-CoA + Enzyme N6-(dihydrolipoyl)lysine <=> CoA + [Dihydrolipoyllysine-residue succinyltransferase] S-glutaryldihydrolipoyllysine (R02571, EC 2.3.1.61). Catalysed by 2-oxoglutarate dehydrogenase E2 component (dihydrolipoamide succinyltransferase): 128209282.
  Alternative to steps 5-6: 2-Oxoadipate => Glutaryl-CoA. 2-Oxoadipate + CoA + NAD+ <=> Glutaryl-CoA + CO2 + NADH + H+ (R01933, EC 1.2.1.-). Catalysed by dihydrolipoyl dehydrogenase: 128218309; 2-oxoglutarate dehydrogenase E2 component (dihydrolipoamide succinyltransferase): 128209282; 2-oxoadipate dehydrogenase E1 component: 128209726.
7. New starting compound: Enzyme N6-(dihydrolipoyl)lysine => Enzyme N6-(lipoyl)lysine. Enzyme N6-(dihydrolipoyl)lysine + NAD+ <=> Enzyme N6-(lipoyl)lysine + NADH + H+ (R07618, EC 1.8.1.4). Catalysed by dihydrolipoyl dehydrogenase: 128218309.
8. From the product of step 6: Glutaryl-CoA => Crotonoyl-CoA. Glutaryl-CoA + Electron-transferring flavoprotein <=> Crotonoyl-CoA + Reduced electron-transferring flavoprotein + CO2 (R02488, EC 1.3.8.6). Catalysed by glutaryl-CoA dehydrogenase: 128212991.
9. Crotonoyl-CoA => (S)-3-Hydroxybutanoyl-CoA. (S)-3-Hydroxybutanoyl-CoA <=> Crotonoyl-CoA + H2O (R03026, EC 4.2.1.17). Catalysed by enoyl-CoA hydratase: 128217923; enoyl-CoA hydratase / 3-hydroxyacyl-CoA dehydrogenase / 3,2-trans-enoyl-CoA isomerase: 128244732; enoyl-CoA hydratase / long-chain 3-hydroxyacyl-CoA dehydrogenase: 128213656.
10. (S)-3-Hydroxybutanoyl-CoA <=> Acetoacetyl-CoA. (S)-3-Hydroxybutanoyl-CoA + NAD+ <=> Acetoacetyl-CoA + NADH + H+ (R01975, EC 1.1.1.35). Catalysed by 3-hydroxyacyl-CoA dehydrogenase: 128245937; enoyl-CoA hydratase / 3-hydroxyacyl-CoA dehydrogenase / 3,2-trans-enoyl-CoA isomerase: 128244732.

Further reactions
  L-Pipecolate => (S)-2,3,4,5-Tetrahydropyridine-2-carboxylate. L-Pipecolate + Oxygen <=> (S)-2,3,4,5-Tetrahydropyridine-2-carboxylate + Hydrogen peroxide (R02204, EC 1.5.3.7). Catalysed by sarcosine oxidase / L-pipecolate oxidase: 128231788.
  Protein lysine => Procollagen 5-hydroxy-L-lysine. Protein lysine + 2-Oxoglutarate + Oxygen <=> Procollagen 5-hydroxy-L-lysine + Succinate + CO2 (R03376, EC 1.14.11.4). Catalysed by procollagen-lysine,2-oxoglutarate 5-dioxygenase, invertebrate: 128202660.
  Procollagen 5-hydroxy-L-lysine => 5-(D-Galactosyloxy)-L-lysine-procollagen. UDP-alpha-D-galactose + Procollagen 5-hydroxy-L-lysine <=> UDP + 5-(D-Galactosyloxy)-L-lysine-procollagen (R03380, EC 2.4.1.50). Catalysed by collagen beta-1,O-galactosyltransferase: 128223860.
  Protein lysine => Protein N6-methyl-L-lysine. Protein lysine + S-Adenosyl-L-methionine <=> Protein N6-methyl-L-lysine + S-Adenosyl-L-homocysteine (R03875, EC 2.1.1.354, 2.1.1.355, 2.1.1.357, 2.1.1.367, 2.1.1.60). Catalysed by [histone H3]-lysine9 N-methyltransferase (ecotropic virus integration site 1 protein): 128246605; [histone H3]-lysine9 N-trimethyltransferase EHMT: 128223821; [histone H3]-lysine36 N-dimethyltransferase NSD2: 128211201; [histone H3]-lysine4/36 N-trimethyltransferase SMYD: 128211804; [histone H3]-lysine36 N-dimethyltransferase SETMAR: 128221769; calmodulin-lysine N-methyltransferase: 128209987.
  Protein N6-methyl-L-lysine => Protein N6,N6-dimethyl-L-lysine. S-Adenosyl-L-methionine + Protein N6-methyl-L-lysine <=> S-Adenosyl-L-homocysteine + Protein N6,N6-dimethyl-L-lysine (R04866, EC 2.1.1.354, 2.1.1.355, 2.1.1.357, 2.1.1.362, 2.1.1.60). Catalysed by [histone H3]-lysine9 N-trimethyltransferase EHMT: 128223821; [histone H3]-lysine36 N-dimethyltransferase NSD2: 128211201; [histone H3]-lysine4/36 N-trimethyltransferase SMYD: 128211804; [histone H4]-N-methyl-L-lysine20 N-methyltransferase: 128231844; [histone H3]-lysine36 N-dimethyltransferase SETMAR: 128221769; calmodulin-lysine N-methyltransferase: 128209987.
  Protein N6,N6-dimethyl-L-lysine => Protein N6,N6,N6-trimethyl-L-lysine. S-Adenosyl-L-methionine + Protein N6,N6-dimethyl-L-lysine <=> S-Adenosyl-L-homocysteine + Protein N6,N6,N6-trimethyl-L-lysine (R04867, EC 2.1.1.354, 2.1.1.355, 2.1.1.366, 2.1.1.60). Catalysed by [histone H3]-lysine9 N-trimethyltransferase EHMT: 128223821; [histone H3]-N6,N6-dimethyl-lysine9 N-methyltransferase: 128232410; [histone H3]-lysine36 N-dimethyltransferase NSD2: 128211201; [histone H3]-lysine4/36 N-trimethyltransferase SMYD: 128211804; calmodulin-lysine N-methyltransferase: 128209987.
  4-Trimethylammoniobutanal => 4-Trimethylammoniobutanoate. 4-Trimethylammoniobutanal + NAD+ + H2O <=> 4-Trimethylammoniobutanoate + NADH + H+ (R03283, EC 1.2.1.3, 1.2.1.47). Catalysed by aldehyde dehydrogenase (NAD+): 128231138; aldehyde dehydrogenase family 9 member A1: 128228880; aldehyde dehydrogenase family 7 member A1: 128228762.

The pathway described above: Lysine degradation - Mya arenaria (softshell)
KEGG pathway maea00310
Class: Metabolism > Amino acid metabolism

Modules complete in this genome
  Lysine degradation, lysine => saccharopine => acetoacetyl-CoA (M00032)
